A KEGG organism pathway
Organism: Pseudoalteromonas viridis (Prokaryotes > Bacteria > other Gammaproteobacteria > Pseudoalteromonas)
The steps and any description are KEGG's general ones. This genome's genes are matched to them by orthology.

Reactions
  1D-myo-Inositol 3-phosphate => myo-Inositol. 1D-myo-Inositol 3-phosphate + H2O <=> myo-Inositol + Orthophosphate (R01187, EC 3.1.3.25). Catalysed by myo-inositol-1(or 4)-monophosphatase: suhB (J5X90_02035).
  Inositol 1-phosphate => myo-Inositol. Inositol 1-phosphate + H2O <=> myo-Inositol + Orthophosphate (R01185, EC 3.1.3.25). Catalysed by myo-inositol-1(or 4)-monophosphatase: suhB.
  3-Oxopropanoate => Acetyl-CoA. 3-Oxopropanoate + CoA + NAD+ <=> Acetyl-CoA + CO2 + NADH + H+ (R00705, EC 1.2.1.18, 1.2.1.27). Catalysed by malonate-semialdehyde dehydrogenase (acetylating) / methylmalonate-semialdehyde dehydrogenase: J5X90_16160.
  3-Oxopropanoate => Acetyl-CoA. 3-Oxopropanoate + CoA + NADP+ <=> Acetyl-CoA + CO2 + NADPH + H+ (R00706, EC 1.2.1.18). Catalysed by malonate-semialdehyde dehydrogenase (acetylating) / methylmalonate-semialdehyde dehydrogenase: J5X90_16160.
  Glycerone phosphate => D-Glyceraldehyde 3-phosphate. D-Glyceraldehyde 3-phosphate <=> Glycerone phosphate (R01015, EC 5.3.1.1). Catalysed by triosephosphate isomerase (TIM): J5X90_12780.
  myo-Inositol 4-phosphate => myo-Inositol. myo-Inositol 4-phosphate + H2O <=> myo-Inositol + Orthophosphate (R01186, EC 3.1.3.25). Catalysed by myo-inositol-1(or 4)-monophosphatase: suhB.
  Phytic acid => D-myo-Inositol 1,2,4,5,6-pentakisphosphate. Phytic acid + H2O <=> D-myo-Inositol 1,2,4,5,6-pentakisphosphate + Orthophosphate (R03371, EC 3.1.3.8). Catalysed by 3-phytase: J5X90_19145.

Compounds on the reference map, across all species
Acetyl-CoA; D-Glucose 6-phosphate; Glycerone phosphate; D-Glyceraldehyde 3-phosphate; myo-Inositol; D-Glucuronate; 3-Oxopropanoate; D-Tagaturonate; 1,2-Diacyl-sn-glycerol; 2,4,6/3,5-Pentahydroxycyclohexanone; Inositol 1-phosphate; 1-Phosphatidyl-D-myo-inositol; Phytic acid; 1D-myo-Inositol 1,4-bisphosphate; 1D-myo-Inositol 1,3,4-trisphosphate; D-myo-Inositol 1,4,5-trisphosphate; 1D-myo-Inositol 1,3,4,5-tetrakisphosphate; 1-Phosphatidyl-1D-myo-inositol 4-phosphate; 1D-myo-Inositol 1,3,4,5,6-pentakisphosphate; myo-Inositol 4-phosphate; D-Bornesitol; L-Bornesitol; 1D-myo-Inositol 3-phosphate; D-myo-Inositol 1,3-bisphosphate; D-myo-Inositol 3,4-bisphosphate; 3D-3,5/4-Trihydroxycyclohexane-1,2-dione; 1D-myo-Inositol 1,3,4,6-tetrakisphosphate; 1D-myo-Inositol 3,4,5,6-tetrakisphosphate; 1-Phosphatidyl-1D-myo-inositol 3-phosphate; D-myo-Inositol 1,2,4,5,6-pentakisphosphate; Inositol 1,2,3,5,6-pentakisphosphate; 1-Phosphatidyl-D-myo-inositol 4,5-bisphosphate; Phosphatidylinositol-3,4,5-trisphosphate; scyllo-Inositol; 2-Deoxy-5-keto-D-gluconic acid; 2-Deoxy-5-keto-D-gluconic acid 6-phosphate; 1-Diphosinositol pentakisphosphate; 5-PP-InsP5; 1-Phosphatidyl-1D-myo-inositol 3,4-bisphosphate; 1D-myo-Inositol 1,4,5,6-tetrakisphosphate; 1-Phosphatidyl-1D-myo-inositol 3,5-bisphosphate; 1-Phosphatidyl-1D-myo-inositol 5-phosphate; 5-Deoxy-D-glucuronate; CDP-1L-myo-inositol; Bis(1L-myo-inositol)-3,1'-phosphate 1-phosphate; 1D-chiro-Inositol; 1-Keto-D-chiro-inositol; 1D-myo-Inositol 1,5-bis(diphosphate) 2,3,4,6-tetrakisphosphate; 3-Dehydro-scyllo-inosose; 5-Dehydro-L-gluconate

Name of this pathway: Inositol phosphate metabolism - Pseudoalteromonas viridis
KEGG pathway pvb00562
Class: Metabolism > Carbohydrate metabolism

Related pathways
  Glycolysis / Gluconeogenesis; Citrate cycle (TCA cycle); Pentose and glucuronate interconversions; Glycerophospholipid metabolism
